EMBL GEMs Gilvimarinus agarilyticus JEA5: Glycolysis / Gluconeogenesis
Organism: Gilvimarinus agarilyticus JEA5
17 reactions and 20 genes.
The model file names no subsystems; reactions are grouped by the subsystem or pathway that their identifiers have in BiGG, VMH, KEGG or MetaCyc, so a group may be only a fragment of its pathway.

- Ethanol + Nicotinamide adenine dinucleotide phosphate ⇌ Acetaldehyde + H+ + Nicotinamide adenine dinucleotide phosphate - reduced in the cytosol. Alcohol dehydrogenase (ethanol, NADP) (EC 1.1.1.1, 1.1.1.184, 1.1.1.2), encoded by WP_041522064.1.
- D-Glycerate 2-phosphate ⇌ H2O + Phosphoenolpyruvate in the cytosol. Enolase (EC 4.2.1.11), encoded by WP_041522730.1.
- ADP + H+ + Phosphoenolpyruvate → ATP + Pyruvate in the cytosol. Pyruvate kinase (EC 2.7.1.40), encoded by WP_041523095.1 or WP_041523175.1.
- ATP + D-Glucose → ADP + D-Glucose 6-phosphate + H+ in the cytosol. Hexokinase (D-glucose:ATP) (EC 2.7.1.2), encoded by WP_041522650.1.
- D-Glucose 6-phosphate ⇌ D-Fructose 6-phosphate in the cytosol. Glucose-6-phosphate isomerase (EC 5.3.1.9), encoded by WP_041523089.1.
- ATP + D-Fructose 6-phosphate → ADP + D-Fructose 1,6-bisphosphate + H+ in the cytosol. Phosphofructokinase (EC 2.7.1.11), encoded by WP_041522768.1.
- D-Fructose 1,6-bisphosphate ⇌ Dihydroxyacetone phosphate + Glyceraldehyde 3-phosphate in the cytosol. Fructose-bisphosphate aldolase (EC 4.1.2.13), encoded by WP_041522767.1 or WP_041524021.1.
- Dihydroxyacetone phosphate ⇌ Glyceraldehyde 3-phosphate in the cytosol. Triose-phosphate isomerase (EC 5.3.1.1), encoded by WP_041523854.1 or WP_041524082.1.
- Glyceraldehyde 3-phosphate + Nicotinamide adenine dinucleotide + Phosphate ⇌ 3-Phospho-D-glyceroyl phosphate + H+ + Nicotinamide adenine dinucleotide - reduced in the cytosol. Glyceraldehyde-3-phosphate dehydrogenase (EC 1.2.1.59), encoded by WP_041523094.1.
- 3-Phospho-D-glycerate + ATP ⇌ 3-Phospho-D-glyceroyl phosphate + ADP in the cytosol. Phosphoglycerate kinase (EC 2.7.2.3), encoded by WP_041521787.1 or WP_041523854.1.
- D-Fructose 1,6-bisphosphate + H2O → D-Fructose 6-phosphate + Phosphate in the cytosol. Fructose-bisphosphatase (EC 3.1.3.11), encoded by WP_041523853.1 or WP_052481271.1.
- D-Glycerate 2-phosphate ⇌ 3-Phospho-D-glycerate in the cytosol. Phosphoglycerate mutase (EC 5.4.2.12), encoded by WP_041521775.1 or WP_041523503.1.
- Glycogen → Branching glycogen in the cytosol. 1,4-alpha-glucan branching enzyme (glycogen -> bglycogen) (EC 2.4.1.18), encoded by WP_041523244.1.
- Branching glycogen → Glycogen in the cytosol. Glycogen debranching enzyme (bglycogen -> glycogen) (EC 2.4.1.18), no gene assigned.
- Glycogen + Phosphate → D-Glucose 1-phosphate in the cytosol. Glycogen phosphorylase, encoded by WP_041523244.1.
- ATP + D-Glucose 1-phosphate + H+ → ADPglucose + Diphosphate in the cytosol. Glucose-1-phosphate adenylyltransferase (EC 2.7.7.27), encoded by WP_041523243.1.
- ADPglucose → ADP + Glycogen + H+ in the cytosol. Glycogen synthase (ADPGlc) (EC 2.4.1.21), encoded by WP_052481085.1.